Prephenate biosynthesis in Anaeromyces robustus

Class: Metabolic intermediate biosynthesis. Proteins placed by automatic annotation (unreviewed entries).

Sub-pathway: prephenate from chorismate
Step 1 of 1: chorismate mutase (EC 5.4.99.5). Genes: BCR32DRAFT_219155 (A0A1Y1XAP1)
  chorismate = prephenate [RHEA:13897]
Step 1 of 1: chorismate mutase (EC 5.4.99.5); prephenate dehydratase (EC 4.2.1.51). Genes: BCR32DRAFT_268844 (A0A1Y1X440)
  chorismate = prephenate [RHEA:13897]
  prephenate + H(+) = 3-phenylpyruvate + CO2 + H2O [RHEA:21648]
